Organism: Mucilaginibacter pedocola. Proteins placed by automatic annotation (unreviewed entries).

Member: glucose-6-phosphate isomerase (EC 5.3.1.9). Genes: pgi (BC343_14065, A0A1S9P8J3)
  alpha-D-glucose 6-phosphate = beta-D-fructose 6-phosphate [RHEA:11816]
Member: triose-phosphate isomerase (EC 5.3.1.1). Genes: tpiA (BC343_05855, A0A1S9PGK8)
  D-glyceraldehyde 3-phosphate = dihydroxyacetone phosphate [RHEA:18585]

Pathway: gluconeogenesis (carbohydrate biosynthesis) in Mucilaginibacter pedocola.
